EMBL GEMs Pectobacterium carotovorum subsp carotovorum PC1: genome-scale metabolic model of Pectobacterium carotovorum subsp carotovorum PC1
Built automatically with CarveMe from the RefSeq genome (Machado et al. 2018, PMID 30192979).

The model has 2506 reactions, 1594 metabolites and 1283 genes. Metabolites by compartment: cytosol 902, periplasm 392, extracellular space 300.
The model file names no subsystems; reactions are grouped by the subsystem or pathway that their identifiers have in BiGG, VMH, KEGG or MetaCyc, so a group may be only a fragment of its pathway.

Subsystems (reactions, genes):
- Exchange and demand reactions: 298, 0
- Transport, Inner Membrane: 258, 217
- Transport, Outer Membrane Porin: 247, 9
- Glycerophospholipid metabolism: 224, 25
- Cofactor and Prosthetic Group Biosynthesis: 185, 179
- Nucleotide Salvage Pathway: 134, 80
- Cell Envelope Biosynthesis: 133, 53
- Alternate Carbon Metabolism: 126, 125
- Transport: 106, 157
- Inorganic Ion Transport and Metabolism: 65, 73
- Membrane Lipid Metabolism: 64, 30
- Lipopolysaccharide Biosynthesis / Recycling: 61, 48
- Transport, extracellular: 51, 36
- Oxidative Phosphorylation: 45, 63
- Arginine and proline metabolism: 38, 38
- Transport, Outer Membrane: 34, 20
- Murein Recycling: 31, 34
- Purine and Pyrimidine Biosynthesis: 24, 24
- Glycolysis / Gluconeogenesis: 23, 36
- Tyrosine, Tryptophan, and Phenylalanine Metabolism: 22, 30
- Methionine Metabolism: 19, 15
- Valine, leucine, and isoleucine metabolism: 17, 24
- Reactions with no subsystem: 17, 17
- Nitrogen metabolism: 15, 17
- Citric Acid Cycle: 15, 26
- Threonine and Lysine Metabolism: 14, 22
- Pyruvate metabolism: 13, 19
- Cysteine Metabolism: 13, 28
- Murein Biosynthesis: 12, 9
- Glycine and Serine Metabolism: 11, 16
- Pentose phosphate pathway: 11, 15
- Folate Metabolism: 10, 11
- Histidine metabolism: 10, 10
- Alanine and Aspartate Metabolism: 9, 16
- 4 hydroxyphenylacetate catabolism: 8, 7
- Lysine metabolism: 8, 5
- Anaplerotic Reactions: 8, 9
- Methylglyoxal Metabolism: 6, 11
- Carbohydrates and related molecules: 6, 3
- Glutamate metabolism: 6, 7
- Aromatic Compounds Degradation, B Ketoadipate pathway: 5, 3
- Putative Transporters: 5, 4
- Sulfur metabolism: 4, 5
- Aromatic Acid Breakdown: 3, 6
- Butanoate metabolism: 3, 5
- Glycerolipid metabolism: 3, 5
- Starch and sucrose metabolism: 3, 2
- Fatty Acid Metabolism: 3, 4
- Fructose and mannose metabolism: 3, 2
- Glyoxylate and dicarboxylate metabolism: 3, 3
- Glycine, serine, alanine, and threonine metabolism: 3, 3
- Glyoxylate Metabolism: 3, 3
- Pyrimidine metabolism: 3, 2
- NAD Metabolism: 3, 1
- Vitamins and Cofactor Biosynthesis: 2, 2
- ATP-driven transport: 2, 8
- Glycine, serine and threonine metabolism: 2, 2
- Alternate Carbon and Nitrogen source, Amines and Polyamines Metabolism: 2, 2
- Nucleotides: 2, 1
- Amino acids and related molecules: 2, 2
- Secondary transporters: 2, 2
- Phosphate and sulfur: 2, 1
- Tyrosine metabolism: 2, 3
- Oxidoreduction of electron transfer metabolites: 2, 14
- Biomass and maintenance functions: 2, 4
- Amino Acid Metabolism: 2, 2
- Respiration: 2, 1
- Aromatic Compound degradation: 2, 1
- Urea cycle and metabolism of amino groups: 1, 2
- Carbohydrate Metabolism: 1, 1
- Fatty Acid Degradation: 1, 1
- Stickland Reaction: 1, 1
- Redox Metabolism: 1, 1
- Other Amino Acid Metabolism: 1, 2
- Fatty acid activation: 1, 1
- Methane metabolism: 1, 2
- Wood Ljungadhl Pathway: 1, 1
- Energy Metabolism: 1, 0
- Iron uptake and metabolism: 1, 3
- Membrane bioenergetics: 1, 1
- Photosynthesis: 1, 0
- Glycolysis: 1, 0
- Calvin cycle/Pentose phosphate pathway: 1, 1
- Purine metabolism: 1, 1
- Glutathione metabolism: 1, 1
- ICIT transport: 1, 1
- Central Metabolism: 1, 2
- Nucleotide Metabolism: 1, 1
- Polyprenyl Metabolism: 1, 1
- Inositol phosphate metabolism: 1, 0
- Inositol Metabolism: 1, 1
- Other: 1, 0
- Nitrite metabolism: 1, 1
- ORN transport: 1, 4
- Vitamin B6 metabolism: 1, 1
- Raffinose Metabolism: 1, 1
- Alternate Carbon source: 1, 0
- SUCC transport: 1, 1
- FUM transport: 1, 2
- Cofactor and Prosthetic Group Metabolism: 1, 4
- Thiamine metabolism: 1, 0
- Tryptophan metabolism: 1, 7

Biomass reaction Biomass reaction: 0.000215957 10-Formyltetrahydrofolate + 0.497466 L-Alanine + 0.000215957 S-Adenosyl-L-methionine + 0.286451 L-Arginine + 0.233442 L-Asparagine + 0.233442 L-Aspartate + 52.4155 ATP + 0.00504062 Calcium + 0.00504062 Chloride + 0.000557809 Coenzyme A + 9.68419e-05 Co2+ + 0.129292 CTP + 0.000686609 Cu2+ + 0.0886878 L-Cysteine + 0.0253397 DATP + 0.0261638 DCTP + 0.0261638 DGTP + 0.0253397 DTTP + 0.000215957 Flavin adenine dinucleotide oxidized + 0.00650293 Fe2+ + 0.00756142 Fe3+ + 0.254849 L-Glutamine + 0.254849 L-Glutamate + 0.59329 Glycine + 0.208303 GTP + 47.0666 H2O + 0.0917461 L-Histidine + 0.281354 L-Isoleucine + 0.189029 Potassium + 0.436303 L-Leucine + 0.332324 L-Lysine + 0.148832 L-Methionine + 0.00840103 Magnesium + 0.000215957 5,10-Methylenetetrahydrofolate + 0.000669178 Mn2+ + 9.68419e-05 Menaquinol 8 + 0.00177318 Nicotinamide adenine dinucleotide + 0.000432883 Nicotinamide adenine dinucleotide phosphate + 0.179414 L-Phenylalanine + 0.214074 L-Proline + 0.000215957 Pyridoxal 5'-phosphate + 0.000215957 Riboflavin + 0.208977 L-Serine + 0.004201 Sulfate + 0.000215957 5,6,7,8-Tetrahydrofolate + 0.000215957 Thiamine diphosphate + 0.245675 L-Threonine + 0.0550478 L-Tryptophan + 0.133541 L-Tyrosine + 0.0968419 Undecaprenyl-diphospho-N-acetylmuramoyl-(N-acetylglucosamine)-L-ala-D-glu-meso-2,6-diaminopimeloyl-D-ala-D-ala + 0.139553 UTP + 0.409798 L-Valine + 0.000330231 Zinc => 52.2462 ADP + 52.2462 H+ + 52.242 Phosphate + 0.749462 Diphosphate